A KEGG organism pathway
Organism: Spirosoma aureum (Prokaryotes > Bacteria > Bacteroidota > Spirosoma)
The steps and any description are KEGG's general ones. This genome's genes are matched to them by orthology.

Reaction sequence 1
(1) L-Valine <=> 3-Methyl-2-oxobutanoic acid. L-Valine + 2-Oxoglutarate <=> 3-Methyl-2-oxobutanoic acid + L-Glutamate (R01214, EC 2.6.1.42). Catalysed by branched-chain amino acid aminotransferase: G8759_02550, G8759_24110.
(2) 3-Methyl-2-oxobutanoic acid => 2-Dehydropantoate. 5,10-Methylenetetrahydrofolate + 3-Methyl-2-oxobutanoic acid + H2O <=> Tetrahydrofolate + 2-Dehydropantoate (R01226, EC 2.1.2.11). Catalysed by 3-methyl-2-oxobutanoate hydroxymethyltransferase: panB (G8759_35095).
(3) 2-Dehydropantoate <=> (R)-Pantoate. (R)-Pantoate + NADP+ <=> 2-Dehydropantoate + NADPH + H+ (R02472, EC 1.1.1.169). Catalysed by 2-dehydropantoate 2-reductase: G8759_17045.
(4) New starting compound: L-Aspartate => beta-Alanine. L-Aspartate <=> beta-Alanine + CO2 (R00489, EC 4.1.1.11). Catalysed by aspartate 1-decarboxylase: G8759_08100.
(5) (R)-Pantoate + beta-Alanine => Pantothenate. ATP + (R)-Pantoate + beta-Alanine <=> AMP + Diphosphate + Pantothenate (R02473, EC 6.3.2.1). Catalysed by pantoate--beta-alanine ligase: G8759_27860.

Reaction sequence 2
(1) Pantothenate => D-4'-Phosphopantothenate. ATP + Pantothenate <=> ADP + D-4'-Phosphopantothenate (R03018, EC 2.7.1.33). Catalysed by type III pantothenate kinase: G8759_05455, G8759_16325.
(2) D-4'-Phosphopantothenate => (R)-4'-Phosphopantothenoyl-L-cysteine. CTP + D-4'-Phosphopantothenate + L-Cysteine <=> CMP + Diphosphate + (R)-4'-Phosphopantothenoyl-L-cysteine (R04231, EC 6.3.2.5). Catalysed by phosphopantothenoylcysteine decarboxylase / phosphopantothenate---cysteine ligase: coaBC (G8759_16375).
(3) (R)-4'-Phosphopantothenoyl-L-cysteine => Pantetheine 4'-phosphate. (R)-4'-Phosphopantothenoyl-L-cysteine <=> Pantetheine 4'-phosphate + CO2 (R03269, EC 4.1.1.36). Catalysed by phosphopantothenoylcysteine decarboxylase / phosphopantothenate---cysteine ligase: coaBC.
(4) Pantetheine 4'-phosphate <=> Dephospho-CoA. ATP + Pantetheine 4'-phosphate <=> Diphosphate + Dephospho-CoA (R03035, EC 2.7.7.3). Catalysed by pantetheine-phosphate adenylyltransferase: coaD (G8759_20815).
(5) Dephospho-CoA => CoA. ATP + Dephospho-CoA <=> ADP + CoA (R00130, EC 2.7.1.24). Catalysed by dephospho-CoA kinase: G8759_33295.

Reaction sequence 3
(1) Uracil <=> 5,6-Dihydrouracil. 5,6-Dihydrouracil + NAD+ <=> Uracil + NADH + H+ (R00977, EC 1.3.1.1). Catalysed by dihydropyrimidine dehydrogenase (NAD+) subunit PreT: G8759_09110; dihydropyrimidine dehydrogenase (NAD+) subunit PreA: preA (G8759_09100).
(2) 5,6-Dihydrouracil => 3-Ureidopropionate. 5,6-Dihydrouracil + H2O <=> 3-Ureidopropionate (R02269, EC 3.5.2.2). Catalysed by dihydropyrimidinase: hydA (G8759_09120).
(3) 3-Ureidopropionate => beta-Alanine. 3-Ureidopropionate + H2O <=> beta-Alanine + CO2 + Ammonia (R00905, EC 3.5.1.6). Catalysed by beta-ureidopropionase: G8759_09115; beta-ureidopropionase / N-carbamoyl-L-amino-acid hydrolase: G8759_10590.
(4) New starting compound: Thymine => (R)-5,6-Dihydrothymine. (R)-5,6-Dihydrothymine + NAD+ <=> Thymine + NADH + H+ (R11026, EC 1.3.1.1). Catalysed by dihydropyrimidine dehydrogenase (NAD+) subunit PreT: G8759_09110; dihydropyrimidine dehydrogenase (NAD+) subunit PreA: preA.
(5) (R)-5,6-Dihydrothymine => (R)-3-Ureidoisobutyrate. (R)-5,6-Dihydrothymine + H2O <=> (R)-3-Ureidoisobutyrate (R03055, EC 3.5.2.2). Catalysed by dihydropyrimidinase: hydA.
(6) (R)-3-Ureidoisobutyrate => (R)-3-Amino-2-methylpropanoate. (R)-3-Ureidoisobutyrate + H2O <=> (R)-3-Amino-2-methylpropanoate + CO2 + Ammonia (R04666, EC 3.5.1.6). Catalysed by beta-ureidopropionase: G8759_09115; beta-ureidopropionase / N-carbamoyl-L-amino-acid hydrolase: G8759_10590.

Further reactions
  3-Aminopropanal => beta-Alanine. 3-Aminopropanal + NAD+ + H2O <=> beta-Alanine + NADH + H+ (R00904, EC 1.2.1.3). Catalysed by aldehyde dehydrogenase (NAD+): G8759_16070.
  CoA + Apo-[acyl-carrier protein] => Acyl-carrier protein + Adenosine 3',5'-bisphosphate. CoA + Apo-[acyl-carrier protein] <=> Adenosine 3',5'-bisphosphate + Acyl-carrier protein (R01625, EC 2.7.8.-). Catalysed by 4'-phosphopantetheinyl transferase: G8759_28760, G8759_33910, G8759_02065.
  Acyl-carrier protein => Pantetheine 4'-phosphate + Apo-[acyl-carrier protein]. Acyl-carrier protein + H2O <=> Pantetheine 4'-phosphate + Apo-[acyl-carrier protein] (R01623, EC 3.1.4.14). Catalysed by acyl carrier protein phosphodiesterase: G8759_18925.
  Pyruvate => (S)-2-Acetolactate. (S)-2-Acetolactate + CO2 <=> 2 Pyruvate (R00226, EC 2.2.1.6). Catalysed by acetolactate synthase I/II/III large subunit: ilvB (G8759_02665); acetolactate synthase I/III small subunit: ilvN (G8759_02660).
  (S)-2-Acetolactate => (R)-2,3-Dihydroxy-3-methylbutanoate. (R)-2,3-Dihydroxy-3-methylbutanoate + NADP+ <=> (S)-2-Acetolactate + NADPH + H+ (R04439, EC 1.1.1.86). Catalysed by ketol-acid reductoisomerase: ilvC (G8759_02655).
  (R)-2,3-Dihydroxy-3-methylbutanoate => 3-Methyl-2-oxobutanoic acid. (R)-2,3-Dihydroxy-3-methylbutanoate <=> 3-Methyl-2-oxobutanoic acid + H2O (R04441, EC 4.2.1.9). Catalysed by dihydroxy-acid dehydratase: ilvD (G8759_02670).
  Pantetheine => Pantetheine 4'-phosphate. ATP + Pantetheine <=> ADP + Pantetheine 4'-phosphate (R02971, EC 2.7.1.33). Catalysed by type III pantothenate kinase: G8759_05455, G8759_16325.
  N-((R)-Pantothenoyl)-L-cysteine => (R)-4'-Phosphopantothenoyl-L-cysteine. ATP + N-((R)-Pantothenoyl)-L-cysteine <=> ADP + (R)-4'-Phosphopantothenoyl-L-cysteine (R04391, EC 2.7.1.33). Catalysed by type III pantothenate kinase: G8759_05455, G8759_16325.

Name of this pathway: Pantothenate and CoA biosynthesis - Spirosoma aureum
KEGG pathway spib00770
Class: Metabolism > Metabolism of cofactors and vitamins

Modules complete in this genome
  Valine/isoleucine biosynthesis, pyruvate => valine / 2-oxobutanoate => isoleucine (M00019)
  Pyrimidine degradation, uracil => beta-alanine, thymine => 3-aminoisobutanoate (M00046)
  Pantothenate biosynthesis, valine/L-aspartate => pantothenate (M00119)
  Coenzyme A biosynthesis, pantothenate => CoA (M00120)
